A KEGG organism pathway
Organism: Acidithiobacillus sulfuriphilus (Prokaryotes > Bacteria > other Pseudomonadota > Acidithiobacillus)
Derived from the reference map by orthology, which does not show that the pathway is active here.
Only part of this genome's gene assignments is listed here.

## Reactions
- dTDP-glucose => dTDP-4-oxo-6-deoxy-D-glucose. dTDP-glucose <=> dTDP-4-oxo-6-deoxy-D-glucose + H2O (R06513, EC 4.2.1.46). Catalysed by dTDP-glucose 4,6-dehydratase: rfbB (EC580_010610).

The pathway described above: Acarbose and validamycin biosynthesis - Acidithiobacillus sulfuriphilus
KEGG pathway asuu00525
Class: Metabolism > Biosynthesis of other secondary metabolites
